L-phenylalanine degradation in Pseudocohnilembus persalinus

Class: Amino-acid degradation. Proteins placed by automatic annotation (unreviewed entries).

Sub-pathway: acetoacetate and fumarate from L-phenylalanine
Step 6 of 6: fumarylacetoacetase (EC 3.7.1.2). Genes: PPERSA_01523 (A0A0V0R7P0)
  4-fumarylacetoacetate + H2O = acetoacetate + fumarate + H(+) [RHEA:10244]

Not placed at a step:
Other members. Genes: PPERSA_01524 (A0A0V0R823)
